EMBL GEMs Nostoc piscinale CENA21: Methylglyoxal Metabolism
Organism: Nostoc piscinale CENA21
4 reactions and 8 genes.
The model file names no subsystems; reactions are grouped by the subsystem or pathway that their identifiers have in BiGG, VMH, KEGG or MetaCyc, so a group may be only a fragment of its pathway.

1. Methylglyoxal synthase (MGSA), EC 4.2.3.3
   Dihydroxyacetone phosphate => Methylglyoxal + Phosphate  (cytosol)
   Genes: WP_062287442.1 (can also be spontaneous)

2. Aldose reductase (methylglyoxal) (ALR2), EC 1.1.1.-
   H+ + Methylglyoxal + NADPH => Acetol + NADP+  (cytosol)
   Genes: WP_062296321.1 or WP_062296633.1 or WP_062297859.1

3. Lactoylglutathione lyase (LGTHL), EC 4.4.1.5
   Reduced glutathione + Methylglyoxal => (R)-S-Lactoylglutathione  (cytosol)
   Genes: WP_062295439.1 or WP_062297008.1

4. Hydroxyacylglutathione hydrolase (GLYOX), EC 3.1.2.6
   H2O + (R)-S-Lactoylglutathione => Reduced glutathione + H+ + D-Lactate  (cytosol)
   Genes: WP_062292956.1 or WP_062293745.1

Genes: WP_062296321.1, WP_062296633.1, WP_062297859.1, WP_062292956.1, WP_062293745.1, WP_062295439.1, WP_062297008.1, WP_062287442.1